A KEGG organism pathway
Organism: Streptomyces fodineus (Prokaryotes > Bacteria > Actinomycetota > Streptomyces)
The steps and any description are KEGG's general ones. This genome's genes are matched to them by orthology.

Reactions:
* cis-4-Hydroxy-D-proline => 1-Pyrroline-4-hydroxy-2-carboxylate. cis-4-Hydroxy-D-proline + Acceptor <=> 1-Pyrroline-4-hydroxy-2-carboxylate + Reduced acceptor (R11428, EC 1.5.99.-). Catalysed by D-hydroxyproline dehydrogenase subunit beta: BFF78_05900; D-hydroxyproline dehydrogenase subunit alpha: BFF78_05910.
* 1-Pyrroline-4-hydroxy-2-carboxylate => 2,5-Dioxopentanoate. 1-Pyrroline-4-hydroxy-2-carboxylate + H2O <=> 2,5-Dioxopentanoate + Ammonia (R02280, EC 3.5.4.22). Catalysed by 1-pyrroline-4-hydroxy-2-carboxylate deaminase: BFF78_05915.
* cis-4-Hydroxy-D-proline => 1-Pyrroline-4-hydroxy-2-carboxylate. cis-4-Hydroxy-D-proline + Oxygen <=> 1-Pyrroline-4-hydroxy-2-carboxylate + Hydrogen peroxide (R04221, EC 1.4.3.3). Catalysed by D-amino-acid oxidase: BFF78_06535, BFF78_37385.
* D-Arginine => D-Ornithine. D-Arginine + H2O <=> D-Ornithine + Urea (R02458, EC 3.5.3.10). Catalysed by guanidinobutyrase / D-arginase: BFF78_26650.
* D-Ornithine => 5-Amino-2-oxopentanoic acid. D-Ornithine + H2O + Oxygen <=> 5-Amino-2-oxopentanoic acid + Ammonia + Hydrogen peroxide (R02457, EC 1.4.3.3). Catalysed by D-amino-acid oxidase: BFF78_06535, BFF78_37385.
* D-Arginine => 5-Guanidino-2-oxopentanoate. D-Arginine + H2O + Oxygen <=> 5-Guanidino-2-oxopentanoate + Ammonia + Hydrogen peroxide (R02923, EC 1.4.3.3). Catalysed by D-amino-acid oxidase: BFF78_06535, BFF78_37385.
* L-Alanine <=> D-Alanine (R00401, EC 5.1.1.1). Catalysed by alanine racemase: BFF78_17295.
* D-Alanine => D-Alanyl-D-alanine. ATP + 2 D-Alanine <=> ADP + Orthophosphate + D-Alanyl-D-alanine (R01150, EC 6.3.2.4). Catalysed by D-alanine-D-alanine ligase: BFF78_13235, BFF78_22095.
* D-Glutamine => D-Glutamate. D-Glutamine + H2O <=> D-Glutamate + Ammonia (R01579, EC 3.5.1.2). Catalysed by glutaminase: BFF78_38340; phosphoribosylformylglycinamidine synthase subunit PurQ / glutaminase: BFF78_22310.
* D-Glutamate => UDP-N-acetylmuramoyl-L-alanyl-D-glutamate. ATP + UDP-N-acetylmuramoyl-L-alanine + D-Glutamate <=> ADP + Orthophosphate + UDP-N-acetylmuramoyl-L-alanyl-D-glutamate (R02783, EC 6.3.2.9). Catalysed by UDP-N-acetylmuramoylalanine--D-glutamate ligase: murD (BFF78_30745).
* L-Glutamate <=> D-Glutamate (R00260, EC 5.1.1.3). Catalysed by glutamate racemase: BFF78_37185.
* L-Proline <=> D-Proline (R01255, EC 5.1.1.4). Catalysed by proline racemase: BFF78_05920.
* D-Proline => 1-Pyrroline-2-carboxylate. D-Proline + Oxygen <=> 1-Pyrroline-2-carboxylate + Hydrogen peroxide (R02894, EC 1.4.3.3). Catalysed by D-amino-acid oxidase: BFF78_06535, BFF78_37385.
* LL-2,6-Diaminoheptanedioate <=> meso-2,6-Diaminoheptanedioate (R02735, EC 5.1.1.7). Catalysed by diaminopimelate epimerase: BFF78_12165, BFF78_22100.
* meso-2,6-Diaminoheptanedioate => L-Lysine. meso-2,6-Diaminoheptanedioate <=> L-Lysine + CO2 (R00451, EC 4.1.1.20). Catalysed by diaminopimelate decarboxylase: BFF78_14350, BFF78_19810, BFF78_24990, BFF78_41120.

Name of this pathway: D-Amino acid metabolism - Streptomyces fodineus
KEGG pathway spun00470
Class: Metabolism > Metabolism of other amino acids
